Fatty Acid Oxidation (Palmitate) (SMP0496308)

Organism: Citrobacter youngae ATCC 29220
Category: Metabolite Pathway / Metabolic
Propagated by homology from SMP0001039

Summary:
Fatty acid oxidation is also known as beta-oxidation. Fatty acids are an important energy source because they are anhydrous and can be reduced. Fatty acids are good sources of energy as they yield more energy than carbohydrates. The fatty acid oxidation pathway degrades fatty acids into acetyl-CoA under anaerobic and aerobic conditions. Enzymes of this pathway can process short and long chain fatty acids. The first step in the pathway is the conversion of acyl-CoA to enoyl-CoA. The pathway continues in a cycle, each turn removing two carbon atoms from the input acyl-CoA to produce acetyl-CoA. Each turn also produces NADH.

Proteins:
Carnitinyl-CoA dehydratase; acetyl-CoA C-acetyltransferase; Fatty acid oxidation complex subunit alpha

Genes in the diagram:
caiD, CIT292_08245, CIT292_07132, fadB, fadJ

Compounds and other labels in the diagram:
(2E)-Hexadecenoyl-CoA; 3-Hydroxyhexadecanoyl-CoA; 3-Oxohexadecanoyl-CoA; Acetyl-CoA; Adenosine monophosphate; Adenosine triphosphate; an oxidized electron-transfer flavoprotein ; Coenzyme A; Fatty acid; Hydrogen Ion; NAD; NADH; Palmitic acid; Reduced electron-transfer flavoprotein; Tetradecanoyl-CoA ; Water